Organism: Ficus carica

Inferred computationally, by protein orthology, from the curated rice pathway; names of forms and residue numbers follow that pathway's proteins.

Steps in order:

Step 1. Formation of Okazaki fragments
Equation: Processive complex → Processive complex:Okazaki fragment
Takes place in: nucleoplasm
Catalysed by: DNA polymerase delta tetramer, DNA-directed DNA polymerase activity (EC 2.7.7.7)
Where:
  Processive complex = complex of DNA polymerase delta tetramer, RNA primer:DNA primer:origin duplex:PCNA homotrimer
  DNA polymerase delta tetramer = complex of FCD_00017410, FCD_00017170, FCD_00030043, FCD_00016249
  RNA primer:DNA primer:origin duplex:PCNA homotrimer = complex of RNA primer:origin duplex:DNA primer, PCNA homotrimer
  RNA primer:origin duplex:DNA primer = complex of DNA primer, RNA primer:origin duplex:DNA polymerase alpha:primase complex
  RNA primer:origin duplex:DNA polymerase alpha:primase complex = complex of RNA primer, origin of replication, DNA polymerase alpha:primase
  DNA polymerase alpha:primase = complex of FCD_00006324, FCD_00002623, FCD_00013851, Ghost homologue of POLA4
  PCNA homotrimer = complex of 3 FCD_00015834
  Processive complex:Okazaki fragment = complex of Processive complex, Okazaki fragment
Follows, from another pathway: Formation of Processive complex
Next: step 2

Step 2. Formation of Flap intermediate
Equation: Processive complex:Okazaki fragment → Processive complex:Okazaki fragment:Flap
Takes place in: nucleoplasm
Where:
  Processive complex:Okazaki fragment:Flap = complex of Processive complex:Okazaki fragment, Flap

Members (8): FCD_00002623, FCD_00006324, FCD_00013851, FCD_00015834, FCD_00016249, FCD_00017170, FCD_00017410, FCD_00030043

These steps make up the pathway: Lagging strand synthesis
Plant Reactome R-FCR-9675885

Part of: DNA strand Elongation